Oxidative Phosphorylation in Cylindrospermopsis raciborskii CS 505 CS505
Subsystem of EMBL GEMs Cylindrospermopsis raciborskii CS 505 CS505, a genome-scale metabolic model of Cylindrospermopsis raciborskii CS 505 CS505. It holds 12 reactions and 32 genes.
The model file names no subsystems; reactions are grouped by the subsystem or pathway that their identifiers have in BiGG, VMH, KEGG or MetaCyc, so a group may be only a fragment of its pathway.

1. Calcium transport via ABC system, EC 3.6.3.8
   ATP [cytosol] + H2O [cytosol] + Calcium [extracellular space] → ADP [cytosol] + Calcium [cytosol] + H+ [cytosol] + Phosphate [cytosol]
   Genes: WP_006275577.1

2. NADH dehydrogenase (menaquinone-8 & 0 protons)
   H+ + Menaquinone 8 + Nicotinamide adenine dinucleotide - reduced → Menaquinol 8 + Nicotinamide adenine dinucleotide  (cytosol)
   Genes: WP_006277980.1

3. NADH dehydrogenase (ubiquinone-8 )
   H+ + Nicotinamide adenine dinucleotide - reduced + Ubiquinone-8 → Nicotinamide adenine dinucleotide + Ubiquinol-8  (cytosol)
   Genes: WP_006275829.1 or WP_006277247.1 or WP_006277980.1

4. NAD transhydrogenase, EC 1.6.1.3
   Nicotinamide adenine dinucleotide + Nicotinamide adenine dinucleotide phosphate - reduced → Nicotinamide adenine dinucleotide - reduced + Nicotinamide adenine dinucleotide phosphate  (cytosol)
   Genes: WP_006276575.1 and WP_006276576.1 and WP_006276577.1

5. QRr
   H+ + Nicotinamide adenine dinucleotide phosphate - reduced + Ubiquinone → Nicotinamide adenine dinucleotide phosphate + Ubiquinol  (cytosol)
   Genes: WP_040009923.1

6. Succinate dehydrogenase (irreversible)
   Ubiquinone-8 + Succinate → Fumarate + Ubiquinol-8  (cytosol)
   Genes: WP_006275699.1 and WP_006276098.1

7. Thioredoxin reductase (NADPH), EC 1.8.1.9
   H+ + Nicotinamide adenine dinucleotide phosphate - reduced + Oxidized thioredoxin → Nicotinamide adenine dinucleotide phosphate + Reduced thioredoxin  (cytosol)
   Genes: WP_057178695.1

8. Cytochrome b6/f complex periplasm
   2 H+ [cytosol] + Plastoquinol [periplasm] + 2 Ferricytochrome c6 [periplasm] → 4 H+ [periplasm] + Plastoquinone [periplasm] + 2 Ferrocytochrome c6 [periplasm]

9. Cytochrome c oxidase, synechocystis (2 protons)
   4 H+ [cytosol] + 0.5 O2 [periplasm] + 2 Ferrocytochrome c6 [periplasm] → 2 H+ [periplasm] + H2O [periplasm] + 2 Ferricytochrome c6 [periplasm]
   Genes: WP_006279041.1 and WP_006279042.1 and WP_006279043.1

10. NAD(P)H dehydrogenase (plastoquinone-8 & 3 protons) (periplasm)
   4 H+ [cytosol] + Nicotinamide adenine dinucleotide phosphate - reduced [cytosol] + Plastoquinone [periplasm] → Nicotinamide adenine dinucleotide phosphate [cytosol] + 3 H+ [periplasm] + Plastoquinol [periplasm]
   Genes: (WP_006275829.1 and WP_006276511.1 and WP_006276670.1 and WP_006276671.1 and WP_006276672.1 and WP_006276948.1 and WP_006276953.1 and WP_006277809.1 and WP_006277810.1 and WP_006277812.1 and WP_006277984.1 and WP_006278201.1 and WP_006278615.1 and WP_006278616.1 and WP_006278618.1 and WP_071985355.1) or (WP_006275829.1 and WP_006276511.1 and WP_006276670.1 and WP_006276671.1 and WP_006276672.1 and WP_006276948.1 and WP_006276953.1 and WP_006277809.1 and WP_006277810.1 and WP_006277812.1 and WP_006278201.1 and WP_006278615.1 and WP_006278616.1 and WP_006278618.1 and WP_040007929.1 and WP_071985355.1)

11. Cytochrome oxidase bd (plastocianine-8  2 protons) (periplasm)
   0.5 O2 + Plastoquinol → H2O + Plastoquinone  (periplasm)
   Genes: WP_006277745.1 and WP_040009259.1

12. NAD(P)H dehydrogenase (plastoquinone-8 & 3 protons) (periplasm)
   4 H+ [cytosol] + Nicotinamide adenine dinucleotide - reduced [cytosol] + Plastoquinone [periplasm] → Nicotinamide adenine dinucleotide [cytosol] + 3 H+ [periplasm] + Plastoquinol [periplasm]
   Genes: (WP_006275829.1 and WP_006276511.1 and WP_006276670.1 and WP_006276671.1 and WP_006276672.1 and WP_006276948.1 and WP_006276953.1 and WP_006277809.1 and WP_006277810.1 and WP_006277812.1 and WP_006277984.1 and WP_006278201.1 and WP_006278615.1 and WP_006278616.1 and WP_006278618.1 and WP_071985355.1) or (WP_006275829.1 and WP_006276511.1 and WP_006276670.1 and WP_006276671.1 and WP_006276672.1 and WP_006276948.1 and WP_006276953.1 and WP_006277809.1 and WP_006277810.1 and WP_006277812.1 and WP_006278201.1 and WP_006278615.1 and WP_006278616.1 and WP_006278618.1 and WP_040007929.1 and WP_071985355.1)